EMBL GEMs Clostridiisalibacter paucivorans DSM 22131: Cofactor and Prosthetic Group Biosynthesis
Organism: Clostridiisalibacter paucivorans DSM 22131
90 reactions and 61 genes.
The model file names no subsystems; reactions are grouped by the subsystem or pathway that their identifiers have in BiGG, VMH, KEGG or MetaCyc, so a group may be only a fragment of its pathway.

1. 4-amino-4-deoxychorismate synthase (ADCS), EC 2.6.1.85
   Chorismate + L-Glutamine → 4-amino-4-deoxychorismate + L-Glutamate  (cytosol)

2. 4-aminobenzoate synthase (ADCL), EC 4.1.3.38
   4-amino-4-deoxychorismate → 4-Aminobenzoate + H+ + Pyruvate  (cytosol)
   Genes: WP_026894143.1

3. Dihydropteroate synthase (DHPS2), EC 2.5.1.15
   4-Aminobenzoate + 6-hydroxymethyl-dihydropterin pyrophosphate → Dihydropteroate + Diphosphate  (cytosol)

4. Dihydrofolate synthase (DHFS), EC 6.3.2.17
   ATP + Dihydropteroate + L-Glutamate → ADP + 7,8-Dihydrofolate + H+ + Phosphate  (cytosol)
   Genes: WP_026896204.1

5. Dihydrofolate reductase (DHFR), EC 1.5.1.3
   7,8-Dihydrofolate + H+ + NADPH ⇌ NADP+ + 5,6,7,8-Tetrahydrofolate  (cytosol)

6. 1-deoxy-D-xylulose 5-phosphate synthase (DXPS), EC 2.2.1.7
   Glyceraldehyde 3-phosphate + H+ + Pyruvate → CO2 + 1-deoxy-D-xylulose 5-phosphate  (cytosol)
   Genes: WP_026894094.1

7. 1-deoxy-D-xylulose reductoisomerase (DXPRIi), EC 1.1.1.267
   1-deoxy-D-xylulose 5-phosphate + H+ + NADPH → 2-C-methyl-D-erythritol 4-phosphate + NADP+  (cytosol)
   Genes: WP_026893814.1

8. 2-C-methyl-D-erythritol 4-phosphate cytidylyltransferase (MEPCT), EC 2.7.7.60
   2-C-methyl-D-erythritol 4-phosphate + CTP + H+ → 4-(cytidine 5'-diphospho)-2-C-methyl-D-erythritol + Diphosphate  (cytosol)
   Genes: WP_026894958.1

9. 4-(cytidine 5'-diphospho)-2-C-methyl-D-erythritol kinase (CDPMEK), EC 2.7.1.148
   4-(cytidine 5'-diphospho)-2-C-methyl-D-erythritol + ATP → 2-phospho-4-(cytidine 5'-diphospho)-2-C-methyl-D-erythritol + ADP + H+  (cytosol)
   Genes: WP_034600659.1

10. 2-C-methyl-D-erythritol 2,4-cyclodiphosphate synthase (MECDPS), EC 4.6.1.12
   2-phospho-4-(cytidine 5'-diphospho)-2-C-methyl-D-erythritol → 2-C-methyl-D-erythritol 2,4-cyclodiphosphate + CMP  (cytosol)
   Genes: WP_026894957.1

11. 2C-methyl-D-erythritol 2,4 cyclodiphosphate dehydratase (MECDPDH2)
   2-C-methyl-D-erythritol 2,4-cyclodiphosphate + NADH → 1-hydroxy-2-methyl-2-(E)-butenyl 4-diphosphate + H2O + NAD+  (cytosol)
   Genes: WP_026893812.1 or WP_026894197.1

12. 1-hydroxy-2-methyl-2-(E)-butenyl 4-diphosphate reductase (dmpp) (DMPPS), EC 1.17.1.2
   H+ + 1-hydroxy-2-methyl-2-(E)-butenyl 4-diphosphate + NADH → Dimethylallyl diphosphate + H2O + NAD+  (cytosol)
   Genes: WP_026895054.1

13. Dimethylallyltranstransferase (DMATT), EC 2.5.1.1
   Dimethylallyl diphosphate + Isopentenyl diphosphate → Geranyl diphosphate + Diphosphate  (cytosol)
   Genes: WP_026894096.1

14. Geranyltranstransferase (GRTT), EC 2.5.1.10
   Geranyl diphosphate + Isopentenyl diphosphate → Farnesyl diphosphate + Diphosphate  (cytosol)
   Genes: WP_026894096.1

15. Octaprenyl pyrophosphate synthase (OCTDPS), EC 2.5.1.90
   Farnesyl diphosphate + 5 Isopentenyl diphosphate → All-trans-Octaprenyl diphosphate + 5 Diphosphate  (cytosol)

16. 1,4-dihydroxy-2-naphthoate octaprenyltransferase (DHNAOT)
   1,4-Dihydroxy-2-naphthoate + All-trans-Octaprenyl diphosphate → 2-Demethylmenaquinone 8 + CO2 + H+ + Diphosphate  (cytosol)

17. S-adenosylmethione:2-demethylmenaquinone methyltransferase (AMMQT8_2)
   2-Demethylmenaquinone 8 + S-Adenosyl-L-methionine → S-Adenosyl-L-homocysteine + H+ + Menaquinone 8  (cytosol)
   Genes: WP_026896046.1

18. Undecaprenyl diphosphate synthase (UDCPDPS), EC 2.5.1, 2.5.1.31, 2.5.1.
   Farnesyl diphosphate + 8 Isopentenyl diphosphate → 8 Diphosphate + Undecaprenyl diphosphate  (cytosol)
   Genes: WP_026893816.1 or WP_026895804.1

19. 1-hydroxy-2-methyl-2-(E)-butenyl 4-diphosphate reductase (ipdp) (IPDPS), EC 1.17.1.2
   H+ + 1-hydroxy-2-methyl-2-(E)-butenyl 4-diphosphate + NADH → H2O + Isopentenyl diphosphate + NAD+  (cytosol)
   Genes: WP_026895054.1

20. Pyridoxine 5'-phosphate synthase (PDX5PS)
   1-deoxy-D-xylulose 5-phosphate + NAD+ + O-Phospho-4-hydroxy-L-threonine → CO2 + H+ + 2 H2O + NADH + Pyridoxine 5'-phosphate + Phosphate  (cytosol)
   Genes: WP_026894700.1

21. Pyridoxine 5'-phosphate oxidase (anaerboic (PDX5PO2)
   NAD+ + Pyridoxine 5'-phosphate → H+ + NADH + Pyridoxal 5'-phosphate  (cytosol)

22. Pyridoxal 5-phosphate phosphatase (PYDXPP), EC 3.1.3.74
   H2O + Pyridoxal 5'-phosphate → Phosphate + Pyridoxal  (cytosol)
   Genes: WP_026894802.1 or WP_026895844.1

23. Pyridoxal kinase (PYDXK), EC 2.7.1.35
   ATP + Pyridoxal → ADP + H+ + Pyridoxal 5'-phosphate  (cytosol)

24. Pyridoxine 5-phosphate phosphatase (PDXPP), EC 3.1.3.74
   H2O + Pyridoxine 5'-phosphate → Phosphate + Pyridoxine  (cytosol)
   Genes: WP_026894802.1

25. Thiazole phosphate synthesis (THZPSN)
   ATP + L-Cysteine + 1-deoxy-D-xylulose 5-phosphate + L-Tyrosine → 4-Methyl-5-(2-phosphoethyl)-thiazole + L-Alanine + AMP + CO2 + H+ + H2O + Diphosphate + 4-Hydroxy-benzyl alcohol  (cytosol)
   Genes: WP_026895845.1 or (WP_026893953.1 and WP_026894053.1)

26. Thiamine-phosphate diphosphorylase (TMPPP), EC 2.5.1.3
   2-Methyl-4-amino-5-hydroxymethylpyrimidine diphosphate + 4-Methyl-5-(2-phosphoethyl)-thiazole + H+ → Diphosphate + Thiamin monophosphate  (cytosol)
   Genes: WP_026896126.1 or WP_084489607.1

27. Thiamine-phosphate kinase (TMPK), EC 2.7.4.16
   ATP + Thiamin monophosphate → ADP + Thiamine diphosphate  (cytosol)

28. Acidphosphatase (THMDP), EC 3.1.3.2
   2 H2O + Thiamine diphosphate → H+ + 2 Phosphate + Thiamin  (cytosol)

29. Glutamyl-tRNA synthetase (GLUTRS), EC 6.1.1.24
   ATP + L-Glutamate + TRNA (Glu) → AMP + L-Glutamyl-tRNA(Glu) + Diphosphate  (cytosol)
   Genes: WP_026894946.1

30. Glutamyl-tRNA reductase (GLUTRR), EC 1.2.1.70
   L-Glutamyl-tRNA(Glu) + H+ + NADPH → L-Glutamate 1-semialdehyde + NADP+ + TRNA (Glu)  (cytosol)
   Genes: WP_026894564.1

31. Glutamate-1-semialdehyde aminotransferase (G1SAT), EC 5.4.3.8
   L-Glutamate 1-semialdehyde ⇌ 5-Amino-4-oxopentanoate  (cytosol)
   Genes: WP_034601362.1

32. Porphobilinogen synthase (PPBNGS), EC 4.2.1.24
   2 5-Amino-4-oxopentanoate → H+ + 2 H2O + Porphobilinogen  (cytosol)
   Genes: WP_034601365.1

33. Hydroxymethylbilane synthase (HMBS), EC 4.3.1.8
   H2O + 4 Porphobilinogen → Hydroxymethylbilane + 4 Ammonium  (cytosol)
   Genes: WP_026894562.1

34. Uroporphyrinogen-III synthase (UPP3S), EC 4.2.1.75
   Hydroxymethylbilane → H2O + Uroporphyrinogen III  (cytosol)

35. Uroporphyrinogen methyltransferase (UPP3MT), EC 2.1.1.107
   2 S-Adenosyl-L-methionine + Uroporphyrinogen III → 2 S-Adenosyl-L-homocysteine + Dihydrosirohydrochlorin + H+  (cytosol)
   Genes: WP_026894563.1

36. Sirohydrochlorin dehydrogenase (NAD) (SHCHD2), EC 1.3.1.76
   Dihydrosirohydrochlorin + NAD+ → H+ + NADH + Sirohydrochlorin  (cytosol)
   Genes: WP_026894563.1

37. Sirohydrochlorin ferrochelatase (SHCHF), EC 4.99.1.4
   Fe2+ + Sirohydrochlorin → 3 H+ + Siroheme  (cytosol)
   Genes: WP_026894563.1

38. Uroporphyrinogen decarboxylase (uroporphyrinogen III) (UPPDC1), EC 4.1.1.37
   4 H+ + Uroporphyrinogen III → 4 CO2 + Coproporphyrinogen III  (cytosol)

39. Coproporphyrinogen oxidase (O2 required) (CPPPGO), EC 1.3.3.3
   Coproporphyrinogen III + 2 H+ + O2 → 2 CO2 + 2 H2O + Protoporphyrinogen IX  (cytosol)
   Genes: WP_026893956.1 or WP_026894005.1 or WP_026895459.1

40. Protoporphyrinogen oxidase (aerobic) (PPPGO), EC 1.3.3.4
   1.5 O2 + Protoporphyrinogen IX → 3 H2O + Protoporphyrin  (cytosol)
   Genes: WP_051530989.1

41. Ferrochelatase (FCLT), EC 4.99.1.1
   Fe2+ + Protoporphyrin → 2 H+ + Protoheme  (cytosol)

42. O-Phospho-4-hydroxy-L-threonine:2-oxoglutarate aminotransferase (OHPBAT), EC 2.6.1.52
   L-Glutamate + 2-Oxo-3-hydroxy-4-phosphobutanoate ⇌ 2-Oxoglutarate + O-Phospho-4-hydroxy-L-threonine  (cytosol)

43. 4-Hydroxy-L-threonine synthase (4HTHRS), EC 4.2.3.1
   H2O + O-Phospho-4-hydroxy-L-threonine → 4-Hydroxy-L-threonine + Phosphate  (cytosol)
   Genes: WP_026894893.1

44. 4-Hydroxy-L-threonine kinase (4HTHRK), EC 2.7.1
   4-Hydroxy-L-threonine + ATP → ADP + H+ + O-Phospho-4-hydroxy-L-threonine  (cytosol)

45. 4-amino-2-methyl-5-phosphomethylpyrimidine synthetase (AMPMS2)
   5-amino-1-(5-phospho-D-ribosyl)imidazole + H2O + NAD+ → 4-Amino-2-methyl-5-phosphomethylpyrimidine + 2 Formate + 3 H+ + NADH  (cytosol)
   Genes: WP_026895246.1

46. Phosphomethylpyrimidine kinase (PMPK), EC 2.7.4.7
   4-Amino-2-methyl-5-phosphomethylpyrimidine + ATP → 2-Methyl-4-amino-5-hydroxymethylpyrimidine diphosphate + ADP  (cytosol)
   Genes: WP_026894918.1 or WP_026896126.1

47. Biotin synthase (BTS3r), EC 2.8.1.6
   Dethiobiotin + 2 Sulfur ⇌ Biotin + Hydrogen sulfide  (cytosol)
   Genes: WP_026896124.1

48. 3,4-Dihydroxy-2-butanone-4-phosphate synthase (DB4PS), EC 4.1.99.12
   D-Ribulose 5-phosphate → 3,4-dihydroxy-2-butanone 4-phosphate + Formate + H+  (cytosol)
   Genes: WP_026893512.1

49. Riboflavin synthase (RBFSa), EC 2.5.1.78
   4-(1-D-Ribitylamino)-5-aminouracil + 3,4-dihydroxy-2-butanone 4-phosphate → 6,7-Dimethyl-8-(1-D-ribityl)lumazine + 2 H2O + Phosphate  (cytosol)
   Genes: WP_026893511.1

50. Riboflavin synthase (RBFSb), EC 2.5.1.9
   2 6,7-Dimethyl-8-(1-D-ribityl)lumazine → 4-(1-D-Ribitylamino)-5-aminouracil + Riboflavin  (cytosol)

51. Riboflavin kinase (RBFK), EC 2.7.1.26
   ATP + Riboflavin → ADP + FMN + H+  (cytosol)
   Genes: WP_026893800.1

52. FMN adenylyltransferase (FMNAT), EC 2.7.7.2
   ATP + FMN + H+ → FAD + Diphosphate  (cytosol)
   Genes: WP_026893800.1

53. FMN reductase (FMNRx), EC 1.5.1.42
   FMN + H+ + NADH → Reduced FMN + NAD+  (cytosol)
   Genes: WP_026896172.1

54. Erythrose 4-phosphate dehydrogenase (E4PD), EC 1.2.1.72
   D-Erythrose 4-phosphate + H2O + NAD+ ⇌ 4-Phospho-D-erythronate + 2 H+ + NADH  (cytosol)
   Genes: WP_026894821.1

55. Erythronate 4-phosphate (4per) dehydrogenase (PERD), EC 1.1.1.290
   4-Phospho-D-erythronate + NAD+ ⇌ H+ + NADH + 2-Oxo-3-hydroxy-4-phosphobutanoate  (cytosol)
   Genes: WP_026893719.1

56. GTP cyclohydrolase I (GTPCI), EC 3.5.4.16
   GTP + H2O → 2-Amino-4-hydroxy-6-(erythro-1,2,3-trihydroxypropyl)dihydropteridine triphosphate + Formate + H+  (cytosol)

57. Dihydroneopterin triphosphate pyrophosphatase (DNTPPA), EC 3.6.1.67
   2-Amino-4-hydroxy-6-(erythro-1,2,3-trihydroxypropyl)dihydropteridine triphosphate + H2O → Dihydroneopterin monophosphate + H+ + Diphosphate  (cytosol)
   Genes: WP_026895295.1

58. Dihydroneopterin monophosphate dephosphorylase (DNMPPA), EC 3.6.1.-
   Dihydroneopterin monophosphate + H2O → Dihydroneopterin + Phosphate  (cytosol)
   Genes: WP_026895295.1 or WP_034601969.1

59. Dihydroneopterin aldolase reversible (DHNPA2r), EC 4.1.2.25
   Dihydroneopterin ⇌ 6-hydroxymethyl dihydropterin + Glycolaldehyde  (cytosol)
   Genes: WP_026893523.1

60. 6-hydroxymethyl-dihydropterin pyrophosphokinase (HPPK2), EC 2.7.6.3
   6-hydroxymethyl dihydropterin + ATP → 6-hydroxymethyl-dihydropterin pyrophosphate + AMP + H+  (cytosol)

61. GTP cyclohydrolase II (25drapp) (GTPCII2), EC 3.5.4.25
   GTP + 3 H2O → 2,5-Diamino-6-(ribosylamino)-4-(3H)-pyrimidinone 5'-phosphate + Formate + 2 H+ + Diphosphate  (cytosol)
   Genes: WP_026893512.1

62. Diaminohydroxyphosphoribosylaminopryrimidine deaminase (25drapp) (DHPPDA2), EC 3.5.4.26
   2,5-Diamino-6-(ribosylamino)-4-(3H)-pyrimidinone 5'-phosphate + H+ + H2O → 5-Amino-6-(5'-phosphoribosylamino)uracil + Ammonium  (cytosol)

63. 5-amino-6-(5-phosphoribosylamino)uracil reductase (APRAUR), EC 1.1.1.193
   5-Amino-6-(5'-phosphoribosylamino)uracil + H+ + NADPH → 5-Amino-6-(5'-phosphoribitylamino)uracil + NADP+  (cytosol)
   Genes: WP_026893514.1

64. Pyrimidine phosphatase (PMDPHT), EC 3.1.3.-
   5-Amino-6-(5'-phosphoribitylamino)uracil + H2O → 4-(1-D-Ribitylamino)-5-aminouracil + Phosphate  (cytosol)

65. GTP diphosphokinase (GTPDPK), EC 2.7.6.5
   ATP + GTP → AMP + Guanosine 3'-diphosphate 5'-triphosphate + H+  (cytosol)
   Genes: WP_026893959.1 or WP_026895800.1

66. Guanosine 3'-diphosphate 5'-triphosphate 3'-diphosphatase (GDPTPDP), EC 3.1.7.2
   Guanosine 3'-diphosphate 5'-triphosphate + H2O → GTP + Diphosphate  (cytosol)

67. Hydroxyethylthiazole kinase (HETZK), EC 2.7.1.50
   4-Methyl-5-(2-hydroxyethyl)-thiazole + ATP → 4-Methyl-5-(2-phosphoethyl)-thiazole + ADP + H+  (cytosol)
   Genes: WP_034601820.1

68. Hydroxymethylpyrimidine kinase (ATP) (HMPK1), EC 2.7.1.49
   4-Amino-5-hydroxymethyl-2-methylpyrimidine + ATP → 4-Amino-2-methyl-5-phosphomethylpyrimidine + ADP + H+  (cytosol)
   Genes: WP_026894918.1 or WP_026896126.1

69. Lipoyl(octanoyl) transferase (LIPOCT)
   H+ + Octanoyl-ACP (n-C8:0ACP) → Acyl carrier protein + Octanoate (protein bound)  (cytosol)

70. Lipoate synthase (LIPOS)
   [4Fe-4S] iron-sulfur cluster + 2 S-Adenosyl-L-methionine + H+ + NAD+ + Octanoate (protein bound) → [2Fe-2S] iron-sulfur cluster + 2 5'-Deoxyadenosine + 2 Fe2+ + Lipoate (protein bound) + 2 L-Methionine + NADH  (cytosol)

71. Biotin synthase (BTS5)
   [2Fe-2S] iron-sulfur cluster + S-Adenosyl-L-methionine + Dethiobiotin → [2Fe-1S] desulfurated iron-sulfur cluster + Biotin + 5'-Deoxyadenosine + H+ + L-Methionine  (cytosol)

72. ISC [2Fe-2S] regeneration (I2FE2SR)
   [2Fe-1S] desulfurated iron-sulfur cluster + IscS with bound sulfur + IscU scaffold protein → 4 H+ + IscS sulfur acceptor protein + IscU with bound [2Fe-2S] cluster  (cytosol)
   Genes: WP_026894157.1 and WP_026894158.1

73. ISC Cysteine desulfuration (ICYSDS)
   L-Cysteine + IscS sulfur acceptor protein → L-Alanine + IscS with bound sulfur  (cytosol)
   Genes: WP_026894158.1

74. ISC [2Fe-2S] Synthesis II (I2FE2SS2)
   FADH2 + 2 Fe2+ + 2 IscS with bound sulfur + IscU with bound [2Fe-2S] cluster → FAD + 6 H+ + 2 IscS sulfur acceptor protein + IscU with two bound [2Fe-2S] clusters  (cytosol)
   Genes: WP_026894157.1 and WP_026894158.1

75. ISC [4Fe-4S] Reduction (I4FE4SR)
   FADH2 + 2 H+ + IscU with two bound [2Fe-2S] clusters → FAD + IscU with bound [4Fe-4S] cluster  (cytosol)
   Genes: WP_026894157.1 or (WP_026894157.1 and WP_026894158.1)

76. ISC [4Fe-4S] Transfer (I4FE4ST)
   4 H+ + IscU with bound [4Fe-4S] cluster → [4Fe-4S] iron-sulfur cluster + IscU scaffold protein  (cytosol)
   Genes: WP_026894157.1 and WP_026894158.1

77. ISC [2Fe-2S] Transfer (I2FE2ST)
   4 H+ + IscU with bound [2Fe-2S] cluster → [2Fe-2S] iron-sulfur cluster + IscU scaffold protein  (cytosol)
   Genes: WP_026894157.1 and WP_026894158.1

78. 5'-deoxyadenosine nuclosidase (5DOAN)
   5'-Deoxyadenosine + H2O → 5'-deoxyribose + Adenine  (cytosol)

79. NAD diphosphatase (NADDP), EC 3.6.1.9
   H2O + NAD+ → AMP + 2 H+ + NMN  (cytosol)
   Genes: WP_034601828.1

80. Nicotinamide-nucleotide adenylyltransferase (NMNAT), EC 2.7.7.18
   ATP + H+ + NMN → NAD+ + Diphosphate  (cytosol)
   Genes: WP_026893733.1

81. NAD kinase (NADK), EC 2.7.1.23
   ATP + NAD+ → ADP + H+ + NADP+  (cytosol)
   Genes: WP_026895130.1

82. NAD synthase (nh3) (NADS1), EC 6.3.1.5
   ATP + Deamino-NAD+ + Ammonium → AMP + H+ + NAD+ + Diphosphate  (cytosol)
   Genes: WP_084489558.1

83. Nicotinic acid mononucleotide pyrophosphorylase (NAMNPP), EC 6.3.4.21
   ATP + H2O + Nicotinate + 5-Phospho-alpha-D-ribose 1-diphosphate → ADP + Nicotinate D-ribonucleotide + Phosphate + Diphosphate  (cytosol)
   Genes: WP_026893772.1

84. Naphthoate synthase (NPHS), EC 4.1.3.36
   O-Succinylbenzoyl-CoA → CoA + 1,4-Dihydroxy-2-naphthoate  (cytosol)

85. Pantothenate kinase (PNTK), EC 2.7.1.33
   ATP + (R)-Pantothenate → D-4'-Phosphopantothenate + ADP + H+  (cytosol)
   Genes: WP_026894140.1 or WP_026895575.1

86. Phosphopantothenate-cysteine ligase (PPNCL2), EC 6.3.2.5
   D-4'-Phosphopantothenate + CTP + L-Cysteine → N-((R)-4-Phosphopantothenoyl)-L-cysteine + CMP + H+ + Diphosphate  (cytosol)
   Genes: WP_026893915.1

87. Phosphopantothenoylcysteine decarboxylase (PPCDC), EC 4.1.1.36
   N-((R)-4-Phosphopantothenoyl)-L-cysteine + H+ → CO2 + Pantetheine 4'-phosphate  (cytosol)
   Genes: WP_026893915.1

88. Pantetheine-phosphate adenylyltransferase (PTPATi), EC 2.7.7.3
   ATP + H+ + Pantetheine 4'-phosphate → Dephospho-CoA + Diphosphate  (cytosol)
   Genes: WP_026893897.1

89. Dephospho-CoA kinase (DPCOAK), EC 2.7.1.24
   ATP + Dephospho-CoA → ADP + CoA + H+  (cytosol)
   Genes: WP_026893774.1

90. Ribosylnicotinamide kinase (RNMK), EC 2.7.1.22
   ATP + N Ribosylnicotinamide C11H15N2O5 → ADP + H+ + NMN  (cytosol)